Organism: Aquilegia oxysepala
Source: MapMan bin assignment (PLAZA 5.0)

Genes assigned to this bin (2):
- Aqoxy6G00157
- Aqoxy6G00158

MapMan bin: Secondary metabolism > phenolics > flavonoid biosynthesis > flavonols > flavonol synthase
Identifier: 9.2.2.6.1
Parent bin: Secondary metabolism > phenolics > flavonoid biosynthesis > flavonols
